factor 430 biosynthesis in Roseitalea porphyridii
Subsystem of Roseitalea-porphyridii (paromita98/RECONSTRUCTION-OF-GENOME-SCALE-METABOLIC-MODEL), a genome-scale metabolic model of Roseitalea porphyridii. It holds 4 reactions and 1 gene.

1. S-Adenosyl-L-methionine:uroporphyrin-III C-methyltransferase, EC 2.1.1.107
   2 S-Adenosyl-L-methionine + UroporphyrinogenIII ⇌ H+ + 2 S-Adenosyl-homocysteine + Precorrin 2  (cytosol)
   Genes: NZ_CP036532_1_1034524_1033187

2. S-adenosyl-L-methionine:uroporphyrinogen-III C-methyltransferase, EC 2.1.1.107
   S-Adenosyl-L-methionine + UroporphyrinogenIII ⇌ H+ + S-Adenosyl-homocysteine + Precorrin 1  (cytosol)
   Genes: NZ_CP036532_1_1034524_1033187

3. S-adenosyl-L-methionine:precorrin-1 C-methyltransferase, EC 2.1.1.107
   S-Adenosyl-L-methionine + Precorrin 1 ⇌ S-Adenosyl-homocysteine + Precorrin 2  (cytosol)
   Genes: NZ_CP036532_1_1034524_1033187

4. S-Adenosyl-L-methionine:uroporphyrin-III C-methyltransferase, EC 1.3.1.76
   NAD + Precorrin 2 → 2 H+ + NADH + Sirohydrochlorin  (cytosol)
   Genes: NZ_CP036532_1_1034524_1033187